RNA processing > RNA modification > snRNA maturation
Beta vulgaris subsp. vulgaris, MapMan bin assignment (MapMan store resource 534)

Identifier: 16.2.3
Parent bin: RNA processing > RNA modification
Child terms with annotated genes: RNA processing > RNA modification > snRNA maturation > DSP snRNA processing complex (6)

RNA processing > RNA modification > snRNA maturation > DSP snRNA processing complex (6):
bv2_041220_xxyh bv5_103470_feii bv9_221130_oeyr bv9_221140_yfgr bv4_073550_dxeu bv2_029630_jppj
